Pathway: Butanoate metabolism - Paenibacillus stellifer
KEGG pathway pste00650
Organism: Paenibacillus stellifer (Prokaryotes > Bacteria > Bacilli > Paenibacillus)
Derived from the reference map by orthology, which does not show that the pathway is active here.
Class: Metabolism > Carbohydrate metabolism

## Reactions
Acetyl-CoA <=> Acetoacetyl-CoA. 2 Acetyl-CoA <=> CoA + Acetoacetyl-CoA (R00238, EC 2.3.1.9). Catalysed by acetyl-CoA C-acetyltransferase: PSTEL_13885.
Succinate <=> Fumarate. Quinone + Succinate <=> Hydroquinone + Fumarate (R02164, EC 1.3.5.1). Catalysed by succinate dehydrogenase flavoprotein subunit: sdhA (PSTEL_21675); succinate dehydrogenase iron-sulfur subunit: sdhB (PSTEL_21670); succinate dehydrogenase cytochrome b subunit: PSTEL_21680.
Pyruvate => Acetyl-CoA. Acetyl-CoA + Formate <=> CoA + Pyruvate (R00212, EC 2.3.1.54). Catalysed by formate C-acetyltransferase: PSTEL_18420.
Pyruvate => (S)-2-Acetolactate. (S)-2-Acetolactate + CO2 <=> 2 Pyruvate (R00226, EC 2.2.1.6). Catalysed by acetolactate synthase I/II/III large subunit: PSTEL_13095, PSTEL_07425; acetolactate synthase I/III small subunit: PSTEL_07430.
(S)-2-Acetolactate => (R)-Acetoin. (S)-2-Acetolactate <=> (R)-Acetoin + CO2 (R02948, EC 4.1.1.5). Catalysed by acetolactate decarboxylase: PSTEL_13915, PSTEL_13920.
(R)-Acetoin <=> (R,R)-Butane-2,3-diol. (R,R)-Butane-2,3-diol + NAD+ <=> (R)-Acetoin + NADH + H+ (R02946, EC 1.1.1.4). Catalysed by (R,R)-butanediol dehydrogenase / meso-butanediol dehydrogenase / diacetyl reductase: PSTEL_21310; meso-butanediol dehydrogenase / (S,S)-butanediol dehydrogenase / diacetyl reductase: PSTEL_07110.
Diacetyl => (R)-Acetoin. (R)-Acetoin + NAD+ <=> Diacetyl + NADH + H+ (R02855, EC 1.1.1.303). Catalysed by (R,R)-butanediol dehydrogenase / meso-butanediol dehydrogenase / diacetyl reductase: PSTEL_21310; meso-butanediol dehydrogenase / (S,S)-butanediol dehydrogenase / diacetyl reductase: PSTEL_07110.
Diacetyl => (S)-Acetoin. Diacetyl + NADH + H+ <=> (S)-Acetoin + NAD+ (R09078, EC 1.1.1.304). Catalysed by meso-butanediol dehydrogenase / (S,S)-butanediol dehydrogenase / diacetyl reductase: PSTEL_07110.
(S)-Acetoin <=> (S,S)-Butane-2,3-diol. (S,S)-Butane-2,3-diol + NAD+ <=> (S)-Acetoin + NADH + H+ (R03707, EC 1.1.1.76). Catalysed by meso-butanediol dehydrogenase / (S,S)-butanediol dehydrogenase / diacetyl reductase: PSTEL_07110.
Pyruvate => Acetyl-CoA. 2 Reduced ferredoxin + Acetyl-CoA + CO2 + 2 H+ <=> 2 Oxidized ferredoxin + Pyruvate + CoA (R01196, EC 1.2.7.1). Catalysed by pyruvate ferredoxin oxidoreductase alpha subunit: PSTEL_15965; pyruvate ferredoxin oxidoreductase gamma subunit: PSTEL_15970.
Butanal => Butanoyl-CoA. Butanal + CoA + NAD+ <=> Butanoyl-CoA + NADH + H+ (R01172, EC 1.2.1.10). Catalysed by acetaldehyde dehydrogenase / alcohol dehydrogenase: PSTEL_18425.
(S)-3-Hydroxybutanoyl-CoA <=> Acetoacetyl-CoA. (S)-3-Hydroxybutanoyl-CoA + NADP+ <=> Acetoacetyl-CoA + NADPH + H+ (R01976, EC 1.1.1.157). Catalysed by 3-hydroxybutyryl-CoA dehydrogenase: PSTEL_17295.
(R)-3-Hydroxybutanoyl-CoA <=> Acetoacetyl-CoA. (R)-3-Hydroxybutanoyl-CoA + NADP+ <=> Acetoacetyl-CoA + NADPH + H+ (R01977, EC 1.1.1.36). Catalysed by acetoacetyl-CoA reductase: PSTEL_13890.
meso-2,3-Butanediol <=> (S)-Acetoin. meso-2,3-Butanediol + NAD+ <=> (S)-Acetoin + NADH + H+ (R10504, EC 1.1.1.-). Catalysed by (R,R)-butanediol dehydrogenase / meso-butanediol dehydrogenase / diacetyl reductase: PSTEL_21310.
meso-2,3-Butanediol <=> (R)-Acetoin. meso-2,3-Butanediol + NAD+ <=> (R)-Acetoin + NADH + H+ (R10505, EC 1.1.1.-). Catalysed by meso-butanediol dehydrogenase / (S,S)-butanediol dehydrogenase / diacetyl reductase: PSTEL_07110.

## Compounds on the reference map, across all species
Pyruvate; Acetyl-CoA; L-Glutamate; 2-Oxoglutarate; Succinate; Succinyl-CoA; Fumarate; Methanol; Butanoyl-CoA; Acetoacetate; Acetone; Succinate semialdehyde; Butanoic acid; Acetoacetyl-CoA; 4-Aminobutanoate; (S)-3-Hydroxy-3-methylglutaryl-CoA; (R)-Malate; Diacetyl; (R)-Acetoin; Crotonoyl-CoA; 4-Hydroxybutanoic acid; (R)-3-Hydroxybutanoate; (S)-3-Hydroxybutanoyl-CoA; Maleic acid; Butanal; (S)-Acetoin; Propan-2-ol; Vinylacetyl-CoA; Glutaconyl-1-CoA; Butanoylphosphate; 2-Hydroxyglutarate; (R,R)-Butane-2,3-diol; (S,S)-Butane-2,3-diol; 2-Hydroxyglutaryl-CoA; (R)-3-Hydroxybutanoyl-CoA; (R)-3-((R)-3-Hydroxybutanoyloxy)butanoate; (S)-2-Acetolactate; 1-Butanol; Poly-beta-hydroxybutyrate; 3-Butynoate; 3-Butyn-1-al; 3-Butyn-1-ol; 4-Hydroxybutyryl-CoA; Methyl acetate; meso-2,3-Butanediol; Propane; Butane

## Related pathways
Glycolysis / Gluconeogenesis; Citrate cycle (TCA cycle); Alanine, aspartate and glutamate metabolism; Arginine and proline metabolism; Pyruvate metabolism; Vitamin B6 metabolism
